Organism: Cardamine hirsuta
Source: MapMan bin assignment (PLAZA 5.0)

Genes assigned to this bin (2):
- CARHR041760
- CARHR041770

MapMan bin: Solute transport > carrier-mediated transport > CDF superfamily > CDF family > metal cation transporter
Identifier: 24.2.9.2.4
Parent bin: Solute transport > carrier-mediated transport > CDF superfamily > CDF family
